RNA processing > RNA modification > mRNA methylation > N6-methyladenosine methylation reading > methylation reader (ECT)
Erigeron canadensis, MapMan bin assignment (PLAZA 5.0)

Identifier: 16.5.8.2.1
Parent bin: RNA processing > RNA modification > mRNA methylation > N6-methyladenosine methylation reading

Genes assigned to this bin (7):
ECA233G5837 ECA233G5466 ECA240G0660 ECA234G2684 ECA246G1000 ECA233G3733 ECA234G1418
